A KEGG organism pathway
Organism: Aristaeella hokkaidonensis (Prokaryotes > Bacteria > Clostridia > Aristaeella)
Genes are placed on KEGG's reference pathway by orthology. The organism may not use every step.
Only part of this genome's gene assignments is listed here.

## Reactions
  Glutathione => Glutathione disulfide. Hydrogen peroxide + 2 Glutathione <=> Glutathione disulfide + 2 H2O (R00274, EC 1.11.1.9). Catalysed by glutathione peroxidase: JYE49_10500.
  NADP+ => NADPH. Isocitrate + NADP+ <=> 2-Oxoglutarate + CO2 + NADPH + H+ (R00267, EC 1.1.1.42). Catalysed by isocitrate dehydrogenase: JYE49_03195.
  Putrescine => Spermidine. S-Adenosylmethioninamine + Putrescine <=> 5'-Methylthioadenosine + Spermidine (R01920, EC 2.5.1.16). Catalysed by spermidine synthase: speE (JYE49_13380).
  Cadaverine => Aminopropylcadaverine. S-Adenosylmethioninamine + Cadaverine <=> 5'-Methylthioadenosine + Aminopropylcadaverine (R08359, EC 2.5.1.16). Catalysed by spermidine synthase: speE.

Name of this pathway: Glutathione metabolism - Aristaeella hokkaidonensis
KEGG pathway ahc00480
Class: Metabolism > Metabolism of other amino acids
